Organism: Goekera deserti. Proteins placed by automatic annotation (unreviewed entries).

Sub-pathway: isopentenyl diphosphate from 1-deoxy-D-xylulose 5-phosphate
Step 1 of 6: 1-deoxy-D-xylulose-5-phosphate reductoisomerase (EC 1.1.1.267). Genes: dxr (G1H19_17695, A0A7K3WH46)
  2-C-methyl-D-erythritol 4-phosphate + NADP(+) = 1-deoxy-D-xylulose 5-phosphate + NADPH + H(+) [RHEA:13717]
Step 3 of 6: 4-(cytidine 5'-diphospho)-2-C-methyl-D-erythritol kinase (EC 2.7.1.148). Genes: ispE (G1H19_16745, A0A7K3WGJ7)
  4-CDP-2-C-methyl-D-erythritol + ATP = 4-CDP-2-C-methyl-D-erythritol 2-phosphate + ADP + H(+) [RHEA:18437]
Step 4 of 6: 2-C-methyl-D-erythritol 2,4-cyclodiphosphate synthase (EC 4.6.1.12). Genes: ispF (G1H19_21365, A0A7K3WJ47)
  4-CDP-2-C-methyl-D-erythritol 2-phosphate = 2-C-methyl-D-erythritol 2,4-cyclic diphosphate + CMP [RHEA:23864]
Step 5 of 6: (E)-4-hydroxy-3-methylbut-2-enyl-diphosphate synthase (flavodoxin) (EC 1.17.7.3). Genes: ispG (G1H19_17705, A0A7K3WHD1)
  (2E)-4-hydroxy-3-methylbut-2-enyl diphosphate + oxidized [flavodoxin] + H2O + 2 H(+) = 2-C-methyl-D-erythritol 2,4-cyclic diphosphate + reduced [flavodoxin] [RHEA:43604]
Step 6 of 6: 4-hydroxy-3-methylbut-2-enyl diphosphate reductase (EC 1.17.7.4). Genes: ispH (G1H19_09230, A0A7K3WER9)
  isopentenyl diphosphate + 2 oxidized [2Fe-2S]-[ferredoxin] + H2O = (2E)-4-hydroxy-3-methylbut-2-enyl diphosphate + 2 reduced [2Fe-2S]-[ferredoxin] + 2 H(+) [RHEA:24488]
  dimethylallyl diphosphate + 2 oxidized [2Fe-2S]-[ferredoxin] + H2O = (2E)-4-hydroxy-3-methylbut-2-enyl diphosphate + 2 reduced [2Fe-2S]-[ferredoxin] + 2 H(+) [RHEA:24825]

Pathway: isopentenyl diphosphate biosynthesis via DXP pathway (isoprenoid biosynthesis) in Goekera deserti.
